Organism: Cyprinodon variegatus. Proteins placed by automatic annotation (unreviewed entries).

Member: phosphatidylinositol N-acetylglucosaminyltransferase (EC 2.4.1.198). Genes: ENSCVAG00000016095.1 (A0A3Q2D504)
  a 1,2-diacyl-sn-glycero-3-phospho-(1D-myo-inositol) + UDP-N-acetyl-alpha-D-glucosamine = a 6-(N-acetyl-alpha-D-glucosaminyl)-1-(1,2-diacyl-sn-glycero-3-phospho)-1D-myo-inositol + UDP + H(+) [RHEA:14789]
Other members. Genes: ENSCVAG00000003590.1 (A0A3Q2CC41), ENSCVAG00000003921.1 (A0A3Q2CD22), ENSCVAG00000005467.1 (A0A3Q2CGD8), ENSCVAG00000014944.1 (A0A3Q2D2A4), ENSCVAG00000015424.1 (A0A3Q2D3W0), ENSCVAG00000021072.1 (A0A3Q2DF71), ENSCVAG00000021357.1 (A0A3Q2DHM8), ENSCVAG00000022009.1 (A0A3Q2DJ16), ENSCVAG00000003731.1 (A0A3Q2DP73), ENSCVAG00000005714.1 (A0A3Q2DT77), ENSCVAG00000005015.1 (A0A3Q2DU22), ENSCVAG00000008017.1 (A0A3Q2DYR7), ENSCVAG00000020161.1 (A0A3Q2EFK3), ENSCVAG00000000897.1 (A0A3Q2FVR0), ENSCVAG00000003989.1 (A0A3Q2GAW5)

Pathway: glycosylphosphatidylinositol-anchor biosynthesis (glycolipid biosynthesis) in Cyprinodon variegatus.
